# Ribosome biogenesis in eukaryotes - Mycobacterium spongiae
KEGG pathway mspg03008
Organism: Mycobacterium spongiae (Prokaryotes > Bacteria > Actinomycetota > Mycobacterium)
The steps and any description are KEGG's general ones. This genome's genes are matched to them by orthology.
Class: Genetic Information Processing > Translation

[Genes]
F6B93_07190: ribonuclease III [K03685; EC 3.1.26.3]
F6B93_15835: oligoribonuclease [K13288; EC 3.1.-.-]
